Pathway: Exopolysaccharide biosynthesis - Gordonia amarae
KEGG pathway gam00543
Organism: Gordonia amarae (Prokaryotes > Bacteria > Actinomycetota > Gordonia)
Projected from a reference pathway through KEGG orthologs, so not all of it need apply to this organism.
Only part of this genome's gene assignments is listed here.
Class: Metabolism > Glycan biosynthesis and metabolism

Genes
* GII34_08590: undecaprenyl-phosphate alpha-N-acetylglucosaminyl 1-phosphate transferase [K02851; EC 2.7.8.33, 2.7.8.35]
